MapMan bin: Protein biosynthesis > mRNA quality control
Species: Cucumis sativus L.
Database: MapMan bin assignment (PLAZA 5.0)
Identifier: 17.3
Parent bin: Protein biosynthesis
Child terms with annotated genes: Protein biosynthesis > mRNA quality control > Exon Junction complex (EJC) (12); Protein biosynthesis > mRNA quality control > NMD Nonsense-Mediated Decay (10); Protein biosynthesis > mRNA quality control > NGD No-Go Decay (6)

Protein biosynthesis > mRNA quality control > Exon Junction complex (EJC) (12):
CsaV3_3G018690, CsaV3_3G007250, CsaV3_4G031880, CsaV3_7G007080, CsaV3_1G043070, CsaV3_5G024750, CsaV3_7G033030, CsaV3_4G004840, CsaV3_UNG186460, CsaV3_1G034540, CsaV3_3G031460, CsaV3_UNG186470

Protein biosynthesis > mRNA quality control > NMD Nonsense-Mediated Decay (10):
CsaV3_1G007000, CsaV3_1G043450, CsaV3_2G014290, CsaV3_3G002080, CsaV3_3G015700, CsaV3_4G024700, CsaV3_5G026020, CsaV3_5G040380, CsaV3_6G007620, CsaV3_6G014380

Protein biosynthesis > mRNA quality control > NGD No-Go Decay (6):
- CsaV3_1G036730
- CsaV3_2G010350
- CsaV3_3G007140
- CsaV3_3G009540
- CsaV3_3G046990
- CsaV3_6G000020
